Organism: Oryza longistaminata
Source: PlantRegMap
Method: promoter scan with the factor's binding motif, no further support

Genes with the motif in their promoter (160):
KN546471.1_FG001, KN540222.1_FG009, KN539082.1_FG007, KN541399.1_FG003, KN539708.1_FG003, KN539100.1_FG014, KN538936.1_FG008, KN541262.1_FG004, KN540027.1_FG002, KN538833.1_FG020, KN539737.1_FG010, KN539180.1_FG020, KN541102.1_FG002, KN542815.1_FG001, KN539267.1_FG017, KN539645.1_FG002, KN538920.1_FG026, KN541062.1_FG001, KN542279.1_FG001, KN538780.1_FG015, KN541942.1_FG002, KN539169.1_FG014, KN538682.1_FG063, KN539178.1_FG006, KN538706.1_FG005,
KN540710.1_FG003, KN540179.1_FG004, KN538720.1_FG056, KN540185.1_FG005, KN539823.1_FG005, AMDW01030539.1_FG001, KN540664.1_FG003, KN543759.1_FG001, AMDW01026899.1_FG001, KN541177.1_FG003, KN539132.1_FG001, KN538682.1_FG203, KN544349.1_FG001, KN538946.1_FG008, KN545980.1_FG001, AMDW01039545.1_FG001, KN538890.1_FG002, KN538711.1_FG001, KN541422.1_FG001, KN538682.1_FG208, KN543874.1_FG001, KN538816.1_FG039, KN538946.1_FG002, KN538931.1_FG005, KN540389.1_FG002,
KN542040.1_FG001, KN539346.1_FG004, KN539008.1_FG005, KN539446.1_FG003, KN539785.1_FG006, KN538839.1_FG023, KN539372.1_FG007, KN538686.1_FG143, KN538888.1_FG001, KN539164.1_FG005, KN540370.1_FG004, KN539449.1_FG005, AMDW01030634.1_FG001, KN539145.1_FG009, KN538775.1_FG047, KN540634.1_FG001, KN540463.1_FG001, KN539002.1_FG008, KN538813.1_FG015, KN539232.1_FG007, KN539136.1_FG014, KN539179.1_FG006, KN538741.1_FG012, KN539523.1_FG004, KN540455.1_FG003,
KN540526.1_FG004, KN539666.1_FG005, KN538706.1_FG026, KN539397.1_FG003, KN540297.1_FG001, KN538707.1_FG030, KN538795.1_FG046, KN539565.1_FG007, AMDW01030768.1_FG001, KN544577.1_FG001, KN541852.1_FG002, KN539372.1_FG004, KN543144.1_FG001, KN538688.1_FG040, KN539784.1_FG005, KN539028.1_FG012, AMDW01039340.1_FG001, KN539465.1_FG008, KN540765.1_FG002, KN539387.1_FG010, KN538957.1_FG009, KN541552.1_FG004, KN540413.1_FG001, KN538879.1_FG003, KN539864.1_FG001,
KN539558.1_FG001, KN538730.1_FG023, KN540312.1_FG002, KN539082.1_FG011, AMDW01026140.1_FG001, AMDW01067058.1_FG001, KN539197.1_FG005, KN539381.1_FG001, KN539676.1_FG004, KN538783.1_FG002, KN539019.1_FG001, KN542562.1_FG002, KN540194.1_FG008, KN539620.1_FG003, KN539662.1_FG007, KN538843.1_FG002, KN540325.1_FG005, KN539684.1_FG006, KN538686.1_FG099, KN538686.1_FG134, KN539407.1_FG008, KN539383.1_FG002, AMDW01062766.1_FG001, KN539099.1_FG003, AMDW01038608.1_FG001,
KN538818.1_FG005, KN540875.1_FG004, KN538684.1_FG001, KN538685.1_FG005, KN540148.1_FG006, KN540288.1_FG002, KN538698.1_FG040, AMDW01128764.1_FG001, KN538790.1_FG004, KN539537.1_FG004, KN538694.1_FG008, KN540388.1_FG002, KN541413.1_FG003, KN539103.1_FG005, KN540351.1_FG006, AMDW01029307.1_FG001, KN543504.1_FG001, KN544806.1_FG001, KN539232.1_FG002, KN538702.1_FG131, KN542116.1_FG001, KN539311.1_FG009, KN539819.1_FG007, KN538724.1_FG015, KN539504.1_FG007,
KN539286.1_FG008, KN538819.1_FG041, KN538885.1_FG016, KN539536.1_FG011, KN539505.1_FG004, KN539109.1_FG014, KN544421.1_FG002, KN538933.1_FG011, KN538854.1_FG001, KN542476.1_FG002

Regulon: KN538740.1_FG017 targets
